Protein biosynthesis > mRNA quality control > NMD Nonsense-Mediated Decay > effector protein (UPF1)
Saccharum spontaneum, MapMan bin assignment (PLAZA 5.0)

Identifier: 17.3.2.3
Parent bin: Protein biosynthesis > mRNA quality control > NMD Nonsense-Mediated Decay

Genes assigned to this bin (2):
- Sspon.02G0007120-1A
- Sspon.02G0007120-2C
